Organism: Saccharum spontaneum
Source: MapMan bin assignment (PLAZA 5.0)

Genes assigned to this bin (57):
Sspon.03G0040750-2D, Sspon.06G0003690-1P, Sspon.07G0019340-3D, Sspon.02G0024070-2D, Sspon.08G0021960-1T, Sspon.04G0007690-2C, Sspon.01G0048450-1B, Sspon.06G0003690-3C, Sspon.03G0045590-1D, Sspon.04G0000170-2C, Sspon.04G0000170-1A, Sspon.01G0026390-1A, Sspon.06G0003690-2B, Sspon.02G0045270-2C, Sspon.04G0003460-1T, Sspon.01G0029720-2P, Sspon.01G0029750-2P, Sspon.06G0003690-3P, Sspon.07G0004480-3C, Sspon.04G0007690-3D, Sspon.02G0037990-1B, Sspon.02G0024070-1A, Sspon.01G0026390-4D, Sspon.08G0021960-1B, Sspon.01G0026390-1T,
Sspon.03G0040750-1P, Sspon.03G0040750-1C, Sspon.01G0026390-1P, Sspon.04G0000170-3D, Sspon.07G0004480-1T, Sspon.01G0026390-3C, Sspon.01G0026390-3P, Sspon.02G0045270-1B, Sspon.01G0029720-1P, Sspon.04G0003460-1A, Sspon.04G0007690-1A, Sspon.06G0003690-2P, Sspon.07G0019340-2B, Sspon.07G0019340-1A, Sspon.03G0023920-2B, Sspon.01G0026390-2P, Sspon.08G0021960-2C, Sspon.03G0023920-1A, Sspon.07G0004480-2B, Sspon.01G0026390-2B, Sspon.07G0004480-1A, Sspon.03G0023920-4D, Sspon.03G0000230-3D, Sspon.02G0045270-3D, Sspon.06G0003690-4D,
Sspon.03G0000230-2B, Sspon.06G0003690-1A, Sspon.01G0029720-1A, Sspon.07G0004480-4D, Sspon.04G0003460-2C, Sspon.03G0000230-1A, Sspon.03G0023920-3C

MapMan bin: RNA biosynthesis > transcriptional regulation > transcription factor (TCP)
Identifier: 15.5.19
Parent bin: RNA biosynthesis > transcriptional regulation
